Steroid degradation - Phytobacter diazotrophicus
KEGG pathway pdz00984
Organism: Phytobacter diazotrophicus (Prokaryotes > Bacteria > Enterobacteria > Phytobacter)
Genes are placed on KEGG's reference pathway by orthology. The organism may not use every step.
Class: Metabolism > Xenobiotics biodegradation and metabolism

[Reactions]
  3-[(3aS,4S,5R,7aS)-5-Hydroxy-7a-methyl-1-oxooctahydro-1H-inden-4-yl]-3-oxopropanoyl-CoA => Acetyl-CoA + (3aS,4S,5R,7aS)-5-Hydroxy-7a-methyl-1-oxooctahydro-1H-indene-4-carboxyl-CoA. 3-[(3aS,4S,5R,7aS)-5-Hydroxy-7a-methyl-1-oxooctahydro-1H-inden-4-yl]-3-oxopropanoyl-CoA + CoA <=> (3aS,4S,5R,7aS)-5-Hydroxy-7a-methyl-1-oxooctahydro-1H-indene-4-carboxyl-CoA + Acetyl-CoA (R13479, EC 2.3.1.16). Catalysed by acetyl-CoA acyltransferase: fadA (HHA33_00960), fadI (HHA33_09745).
  9-Carboxy-6-methyl-3,7-dioxononanoyl-CoA => Acetyl-CoA + 7-Carboxy-4-methyl-5-oxoheptanoyl-CoA. 9-Carboxy-6-methyl-3,7-dioxononanoyl-CoA + CoA <=> 7-Carboxy-4-methyl-5-oxoheptanoyl-CoA + Acetyl-CoA (R13483, EC 2.3.1.16). Catalysed by acetyl-CoA acyltransferase: fadA, fadI.
  3,24-Dioxocholest-4-en-26-oyl-CoA => Propanoyl-CoA + 3-Oxochol-4-en-24-oyl-CoA. 3,24-Dioxocholest-4-en-26-oyl-CoA + CoA <=> 3-Oxochol-4-en-24-oyl-CoA + Propanoyl-CoA (R13467, EC 2.3.1.16). Catalysed by acetyl-CoA acyltransferase: fadA, fadI.
  3,22-Dioxochol-4-en-24-oyl-CoA => Acetyl-CoA + 3-Oxopregnene-20-carboxyl-CoA. 3,22-Dioxochol-4-en-24-oyl-CoA + CoA <=> 3-Oxopregnene-20-carboxyl-CoA + Acetyl-CoA (R13471, EC 2.3.1.16). Catalysed by acetyl-CoA acyltransferase: fadA, fadI.
